MapMan bin: Carbohydrate metabolism > galactose metabolism > D-galactokinase
Species: Lotus japonicus
Database: MapMan bin assignment (MapMan store resource 543)
Identifier: 3.7.1
Parent bin: Carbohydrate metabolism > galactose metabolism

Genes assigned to this bin (2):
- lotjagi4g1v0332900
- lotjagi6g1v0260600
